A KEGG organism pathway
Organism: Candidatus Walczuchella monophlebidarum (Prokaryotes > Bacteria > Bacteroidota > Walczuchella)
Genes are placed on KEGG's reference pathway by orthology. The organism may not use every step.
Only part of this genome's gene assignments is listed here.

Genes:
- ccoP (FNIIJ_017): cytochrome c oxidase cbb3-type subunit III [K00406]
- rpoN (FNIIJ_285): RNA polymerase sigma-54 factor [K03092]
- ccoNO (FNIIJ_016): cytochrome c oxidase cbb3-type subunit I/II [K15862; EC 7.1.1.9]

This pathway is Two-component system - Candidatus Walczuchella monophlebidarum.
KEGG pathway elv02020
Class: Environmental Information Processing > Signal transduction

Two-component signal transduction systems enable bacteria to sense, respond, and adapt to changes in their environment or in their intracellular state. Each two-component system consists of a sensor protein-histidine kinase (HK) and a response regulator (RR). In the prototypical two-component pathway, the sensor HK phosphorylates its own conserved His residue in response to a signal(s) in the environment. Subsequently, the phosphoryl group of HK is transferred onto a specific Asp residue on the RR. The activated RR can then effect changes in cellular physiology, often by regulating gene expression. Two-component pathways thus often enable cells to sense and respond to stimuli by inducing changes in transcription.
